# Cobalamin transport and metabolism - Sphingomonas glaciei
KEGG pathway sglc04980
Organism: Sphingomonas glaciei (Prokaryotes > Bacteria > Alphaproteobacteria > Sphingomonas)
Genes are placed on KEGG's reference pathway by orthology. The organism may not use every step.
Class: Organismal Systems > Digestive system

Interactions and regulation (reference wiring, genes placed by orthology)
- Key: -> activation, -| inhibition, => induced expression, =| repressed expression, --- binding, -+- dissociation, ..> indirect effect, -/- lost interaction, ... state change.
- M1K48_11430 [MMAB] -> Cob(II)alamin (binding/association)
- Cobamide coenzyme -> scpA

Genes
- M1K48_11430: cob(I)yrinic acid a,c-diamide adenosyltransferase [K00798; EC 2.5.1.17]
- scpA (M1K48_08445): methylmalonyl-CoA mutase [K01847; EC 5.4.99.2]
- metH (M1K48_07310): methionine synthase [K00548; EC 2.1.1.13]
- M1K48_07315: homocysteine S-methyltransferase family protein [K00548; EC 2.1.1.13]
